Glutathione biosynthesis in Frateuria aurantia DSM 6220

Class: Sulfur metabolism. Proteins placed by automatic annotation (unreviewed entries).

Sub-pathway: glutathione from L-cysteine and L-glutamate
Step 2 of 2: glutathione synthase (EC 6.3.2.3). Genes: gshB (Fraau_2323, H8L5N7)
  gamma-L-glutamyl-L-cysteine + glycine + ATP = glutathione + ADP + phosphate + H(+) [RHEA:13557]
